Pathway: Amino sugar and nucleotide sugar metabolism - Dechloromonas aromatica
KEGG pathway dar00520
Organism: Dechloromonas aromatica (Prokaryotes > Bacteria > Betaproteobacteria > Dechloromonas)
Genes are placed on KEGG's reference pathway by orthology. The organism may not use every step.
Class: Metabolism > Glycan biosynthesis and metabolism

UDP-MurNAc biosynthesis, Fru-6P => UDP-MurNAc (module M00995, complete in this genome)
Step 1: D-Fructose 6-phosphate => D-Glucosamine 6-phosphate. L-Glutamine + D-Fructose 6-phosphate <=> L-Glutamate + D-Glucosamine 6-phosphate (R00768, EC 2.6.1.16). Catalysed by glutamine---fructose-6-phosphate transaminase (isomerizing): Daro_3931.
Step 2: D-Glucosamine 6-phosphate <=> alpha-D-Glucosamine 1-phosphate. alpha-D-Glucosamine 1-phosphate <=> D-Glucosamine 6-phosphate (R02060, EC 5.4.2.10). Catalysed by phosphoglucosamine mutase: Daro_0946.
Step 3: alpha-D-Glucosamine 1-phosphate => N-Acetyl-alpha-D-glucosamine 1-phosphate. Acetyl-CoA + alpha-D-Glucosamine 1-phosphate <=> CoA + N-Acetyl-alpha-D-glucosamine 1-phosphate (R05332, EC 2.3.1.157). Catalysed by bifunctional UDP-N-acetylglucosamine pyrophosphorylase / glucosamine-1-phosphate N-acetyltransferase: Daro_0220.
Step 4: N-Acetyl-alpha-D-glucosamine 1-phosphate => UDP-N-acetyl-alpha-D-glucosamine. UTP + N-Acetyl-alpha-D-glucosamine 1-phosphate <=> Diphosphate + UDP-N-acetyl-alpha-D-glucosamine (R00416, EC 2.7.7.23). Catalysed by bifunctional UDP-N-acetylglucosamine pyrophosphorylase / glucosamine-1-phosphate N-acetyltransferase: Daro_0220.
Step 5: UDP-N-acetyl-alpha-D-glucosamine => UDP-N-acetyl-3-(1-carboxyvinyl)-D-glucosamine. Phosphoenolpyruvate + UDP-N-acetyl-alpha-D-glucosamine <=> UDP-N-acetyl-3-(1-carboxyvinyl)-D-glucosamine + Orthophosphate (R00660, EC 2.5.1.7). Catalysed by UDP-N-acetylglucosamine 1-carboxyvinyltransferase: Daro_3393.
Step 6: UDP-N-acetyl-3-(1-carboxyvinyl)-D-glucosamine => UDP-N-acetylmuramate. UDP-N-acetylmuramate + NAD+ <=> UDP-N-acetyl-3-(1-carboxyvinyl)-D-glucosamine + NADH + H+ (R03191, EC 1.3.1.98). Catalysed by UDP-N-acetylmuramate dehydrogenase: Daro_0044. Alternatively: UDP-N-acetylmuramate + NADP+ <=> UDP-N-acetyl-3-(1-carboxyvinyl)-D-glucosamine + NADPH + H+ (R03192, EC 1.3.1.98). Catalysed by UDP-N-acetylmuramate dehydrogenase: Daro_0044.

UDP-Glc biosynthesis, Glc => UDP-Glc (module M00549, complete in this genome)
Step 1: alpha-D-Glucose => alpha-D-Glucose 6-phosphate. ATP + alpha-D-Glucose <=> ADP + alpha-D-Glucose 6-phosphate (R01786, EC 2.7.1.2). Catalysed by glucokinase: Daro_0592.
Step 2: alpha-D-Glucose 6-phosphate <=> D-Glucose 1-phosphate. D-Glucose 1-phosphate <=> alpha-D-Glucose 6-phosphate (R00959, EC 5.4.2.2). Catalysed by phosphoglucomutase: Daro_1444; phosphomannomutase / phosphoglucomutase: Daro_3299.
Step 3: D-Glucose 1-phosphate <=> UDP-glucose. UTP + D-Glucose 1-phosphate <=> Diphosphate + UDP-glucose (R00289, EC 2.7.7.9). Catalysed by UTP--glucose-1-phosphate uridylyltransferase: Daro_1735.

GDP-Man biosynthesis, Fru-6P => GDP-Man (module M01000, complete in this genome)
Step 1: D-Fructose 6-phosphate <=> D-Mannose 6-phosphate. D-Mannose 6-phosphate <=> D-Fructose 6-phosphate (R00772, EC 5.3.1.8). Catalysed by mannose-1-phosphate guanylyltransferase / mannose-6-phosphate isomerase: Daro_2389.
Step 2: D-Mannose 6-phosphate <=> D-Mannose 1-phosphate (R01818, EC 5.4.2.8). Catalysed by phosphomannomutase / phosphoglucomutase: Daro_3299.
Step 3: D-Mannose 1-phosphate <=> GDP-mannose. GTP + D-Mannose 1-phosphate <=> Diphosphate + GDP-mannose (R00885, EC 2.7.7.13). Catalysed by mannose-1-phosphate guanylyltransferase / mannose-6-phosphate isomerase: Daro_2389.

UDP-GlcA/GalA biosynthesis, UDP-Glc => UDP-GlcA => UDP-GalA (module M00999, complete in this genome)
Step 1: UDP-glucose => UDP-glucuronate. UDP-glucose + H2O + 2 NAD+ <=> UDP-glucuronate + 2 NADH + 2 H+ (R00286, EC 1.1.1.22). Catalysed by UDPglucose 6-dehydrogenase: Daro_1284.
Step 2: UDP-glucuronate <=> UDP-D-galacturonate (R01385, EC 5.1.3.6). Catalysed by UDP-glucuronate 4-epimerase: Daro_3930.

UDP-MurNAc biosynthesis, anhMurNAc => UDP-MurNAc (module M00996, partly present)
Step 1: 1,6-Anhydro-N-acetyl-beta-muramate => N-Acetylmuramic acid 6-phosphate. Reaction R12755. No gene is listed for this step.
Step 2: N-Acetylmuramic acid 6-phosphate => N-Acetylmuramate. N-Acetylmuramic acid 6-phosphate + H2O <=> N-Acetylmuramate + Orthophosphate (R11785, EC 3.1.3.105). Catalysed by N-acetyl-D-muramate 6-phosphate phosphatase: Daro_1226.
Step 3: N-Acetylmuramate => N-Acetylmuramic acid alpha-1-phosphate. N-Acetylmuramate + ATP <=> N-Acetylmuramic acid alpha-1-phosphate + ADP (R11024, EC 2.7.1.221). Catalysed by N-acetylmuramate 1-kinase: Daro_3660.
Step 4: N-Acetylmuramic acid alpha-1-phosphate => UDP-N-acetylmuramate. N-Acetylmuramic acid alpha-1-phosphate + UTP <=> UDP-N-acetylmuramate + Diphosphate (R11025, EC 2.7.7.99). Catalysed by N-acetyl-alpha-D-muramate 1-phosphate uridylyltransferase: Daro_3661.

Further reactions
  UDP-glucose <=> UDP-alpha-D-galactose (R00291, EC 5.1.3.2). Catalysed by UDP-glucose 4-epimerase: Daro_1236, Daro_1255, Daro_1259.
  UDP-N-acetyl-alpha-D-glucosamine <=> UDP-N-acetyl-D-mannosamine (R00420, EC 5.1.3.14). Catalysed by UDP-N-acetylglucosamine 2-epimerase (non-hydrolysing): Daro_2402.
  N-Acetyl-D-glucosamine => N-Acetyl-alpha-D-glucosamine 1-phosphate. N-Acetyl-D-glucosamine + ATP <=> N-Acetyl-alpha-D-glucosamine 1-phosphate + ADP (R08968, EC 2.7.1.162, 2.7.1.-). Catalysed by N-acetylmuramate 1-kinase: Daro_3660.
  Chitosan => D-Glucosaminide. Chitosan + H2O <=> D-Glucosaminide + Chitosan (R02833, EC 3.2.1.132). Catalysed by chitosanase: Daro_2852.
  Chitobiose => N-Acetyl-D-glucosamine. Chitobiose + H2O <=> 2 N-Acetyl-D-glucosamine (R00022, EC 3.2.1.52). Catalysed by beta-N-acetylhexosaminidase: Daro_2034.
  alpha-D-Glucose 6-phosphate <=> beta-D-Fructose 6-phosphate (R02740, EC 5.3.1.9). Catalysed by glucose-6-phosphate isomerase: Daro_0581.
  alpha-D-Glucose 6-phosphate <=> D-Fructose 6-phosphate (R13199, EC 5.3.1.9). Catalysed by glucose-6-phosphate isomerase: Daro_0581.
  D-Glucose 1-phosphate <=> ADP-glucose. ATP + D-Glucose 1-phosphate <=> Diphosphate + ADP-glucose (R00948, EC 2.7.7.27). Catalysed by glucose-1-phosphate adenylyltransferase: Daro_0585.
  D-Glucose 1-phosphate <=> CDP-glucose. CTP + D-Glucose 1-phosphate <=> Diphosphate + CDP-glucose (R00956, EC 2.7.7.33). Catalysed by glucose-1-phosphate cytidylyltransferase: Daro_1256.
  D-Glucose 1-phosphate => dTDP-glucose. dTTP + D-Glucose 1-phosphate <=> Diphosphate + dTDP-glucose (R02328, EC 2.7.7.24). Catalysed by glucose-1-phosphate thymidylyltransferase: Daro_1238.
  D-Mannose => D-Mannose 6-phosphate. Protein N(pi)-phospho-L-histidine + D-Mannose <=> Protein histidine + D-Mannose 6-phosphate (R02630, EC 2.7.1.191). Catalysed by mannose PTS system EIIA component: Daro_4082.
  D-Fructose => D-Fructose 6-phosphate. ATP + D-Fructose <=> ADP + D-Fructose 6-phosphate (R00760, EC 2.7.1.4). Catalysed by fructokinase: Daro_0037.

Modules complete in this genome
  UDP-Glc biosynthesis, Glc => UDP-Glc (M00549)
  UDP-GlcNAc biosynthesis, prokaryotes, Fru-6P => UDP-GlcNAc (M00909)
  UDP-MurNAc biosynthesis, Fru-6P => UDP-MurNAc (M00995)
  UDP-GlcA/GalA biosynthesis, UDP-Glc => UDP-GlcA => UDP-GalA (M00999)
  GDP-Man biosynthesis, Fru-6P => GDP-Man (M01000)
